Organism: Embleya scabrispora. Proteins placed by automatic annotation (unreviewed entries).

Sub-pathway: UMP from uracil
Step 1 of 1: uracil phosphoribosyltransferase (EC 2.4.2.9). Genes: upp (B4N89_15600, A0A1T3NZA7)
  UMP + diphosphate = 5-phospho-alpha-D-ribose 1-diphosphate + uracil [RHEA:13017]

Pathway: UMP biosynthesis via salvage pathway (pyrimidine metabolism) in Embleya scabrispora.
